Pathway: Propanoate metabolism - Massilia sp. WG5
KEGG pathway masw00640
Organism: Massilia sp. WG5 (Prokaryotes > Bacteria > Betaproteobacteria > Massilia)
Genes are placed on KEGG's reference pathway by orthology. The organism may not use every step.
Class: Metabolism > Carbohydrate metabolism

## Reactions
* Propanoyl-CoA <=> Propenoyl-CoA. Electron-transferring flavoprotein + Propanoyl-CoA <=> Reduced electron-transferring flavoprotein + Propenoyl-CoA (R04432, EC 1.3.8.1). Catalysed by butyryl-CoA dehydrogenase: AM586_00620.
* Propenoyl-CoA <=> 3-Hydroxypropionyl-CoA. 3-Hydroxypropionyl-CoA <=> Propenoyl-CoA + H2O (R03045, EC 4.2.1.17). Catalysed by enoyl-CoA hydratase: AM586_13350.
* 3-Oxopropanoate => Acetyl-CoA. 3-Oxopropanoate + CoA + NAD+ <=> Acetyl-CoA + CO2 + NADH + H+ (R00705, EC 1.2.1.18, 1.2.1.27). Catalysed by malonate-semialdehyde dehydrogenase (acetylating) / methylmalonate-semialdehyde dehydrogenase: AM586_06190.
* 3-Oxopropanoate => Acetyl-CoA. 3-Oxopropanoate + CoA + NADP+ <=> Acetyl-CoA + CO2 + NADPH + H+ (R00706, EC 1.2.1.18). Catalysed by malonate-semialdehyde dehydrogenase (acetylating) / methylmalonate-semialdehyde dehydrogenase: AM586_06190.
* Oxaloacetate + Propanoyl-CoA <=> 2-Methylcitrate. 2-Methylcitrate + CoA <=> Propanoyl-CoA + Oxaloacetate + H2O (R00931, EC 2.3.3.5). Catalysed by 2-methylcitrate synthase: AM586_08950.
* 2-Methylcitrate => 2-Methyl-trans-aconitate. 2-Methylcitrate <=> 2-Methyl-trans-aconitate + H2O (R11263, EC 4.2.1.117). Catalysed by 2-methylcitrate dehydratase (2-methyl-trans-aconitate forming): AM586_08960.
* 2-Methyl-trans-aconitate <=> (Z)-But-2-ene-1,2,3-tricarboxylate (R11264, EC 5.3.3.-). Catalysed by 2-methylaconitate isomerase: AM586_08965.
* (2S,3R)-3-Hydroxybutane-1,2,3-tricarboxylate <=> Succinate. (2S,3R)-3-Hydroxybutane-1,2,3-tricarboxylate <=> Pyruvate + Succinate (R00409, EC 4.1.3.30). Catalysed by methylisocitrate lyase: prpB (AM586_08945).
* Propanoyl-CoA <=> Propionyladenylate. Propionyladenylate + CoA <=> AMP + Propanoyl-CoA (R00926, EC 6.2.1.1). Catalysed by acetyl-CoA synthetase: AM586_07040, AM586_18300, AM586_20075.
* Propionyladenylate <=> Propanoate. ATP + Propanoate <=> Diphosphate + Propionyladenylate (R01354, EC 6.2.1.1). Catalysed by acetyl-CoA synthetase: AM586_07040, AM586_18300, AM586_20075.
* Propanoyl phosphate <=> Propanoyl-CoA. Propanoyl-CoA + Orthophosphate <=> Propanoyl phosphate + CoA (R00921, EC 2.3.1.8). Catalysed by phosphate acetyltransferase: AM586_09850.
* 2-Oxobutanoate <=> Propanoyl-CoA. 2-Oxobutanoate + CoA <=> Propanoyl-CoA + Formate (R06987, EC 2.3.1.54). Catalysed by formate C-acetyltransferase: AM586_08725.
* Thiamin diphosphate + 2-Oxobutanoate => 2-(alpha-Hydroxypropyl)thiamine diphosphate. 2-Oxobutanoate + Thiamin diphosphate <=> 2-(alpha-Hydroxypropyl)thiamine diphosphate + CO2 (R10996, EC 1.2.4.4). Catalysed by 2-oxoisovalerate dehydrogenase E1 component subunit alpha: AM586_15545; 2-oxoisovalerate dehydrogenase E1 component subunit beta: AM586_15550.
* 2-(alpha-Hydroxypropyl)thiamine diphosphate + Enzyme N6-(lipoyl)lysine <=> Enzyme N6-(S-propyldihydrolipoyl)lysine + Thiamin diphosphate (R10997, EC 1.2.4.4). Catalysed by 2-oxoisovalerate dehydrogenase E1 component subunit alpha: AM586_15545; 2-oxoisovalerate dehydrogenase E1 component subunit beta: AM586_15550.
* Enzyme N6-(S-propyldihydrolipoyl)lysine => Enzyme N6-(dihydrolipoyl)lysine + Propanoyl-CoA. Propanoyl-CoA + Enzyme N6-(dihydrolipoyl)lysine <=> CoA + Enzyme N6-(S-propyldihydrolipoyl)lysine (R10998, EC 2.3.1.168). Catalysed by 2-oxoisovalerate dehydrogenase E2 component (dihydrolipoyl transacylase): AM586_15555.
* Enzyme N6-(dihydrolipoyl)lysine => Enzyme N6-(lipoyl)lysine. Enzyme N6-(dihydrolipoyl)lysine + NAD+ <=> Enzyme N6-(lipoyl)lysine + NADH + H+ (R07618, EC 1.8.1.4). Catalysed by dihydrolipoyl dehydrogenase: AM586_20610, AM586_00350, AM586_15560, AM586_23090.
* Propanoate <=> Propanoyl phosphate. ATP + Propanoate <=> ADP + Propanoyl phosphate (R01353, EC 2.7.2.1). Catalysed by acetate kinase: AM586_09855.
* 3-Oxopropanoate <=> beta-Alanine. L-Alanine + 3-Oxopropanoate <=> Pyruvate + beta-Alanine (R00907, EC 2.6.1.18). Catalysed by beta-alanine--pyruvate transaminase: AM586_06185.
* Acetyl-CoA => Malonyl-CoA. ATP + Acetyl-CoA + HCO3- <=> ADP + Orthophosphate + Malonyl-CoA (R00742, EC 6.4.1.2). Catalysed by acetyl-CoA carboxylase, biotin carboxylase subunit: AM586_24415; acetyl-CoA carboxylase carboxyl transferase subunit alpha: AM586_11130; acetyl-CoA carboxylase carboxyl transferase subunit beta: AM586_21155; acetyl-CoA carboxylase biotin carboxyl carrier protein: AM586_24410.
* (S)-Methylmalonate semialdehyde => Propanoyl-CoA. (S)-Methylmalonate semialdehyde + CoA + NAD+ <=> Propanoyl-CoA + CO2 + NADH + H+ (R00935, EC 1.2.1.27). Catalysed by malonate-semialdehyde dehydrogenase (acetylating) / methylmalonate-semialdehyde dehydrogenase: AM586_06190.
* Succinate <=> Succinyl-CoA. ATP + Succinate + CoA <=> ADP + Orthophosphate + Succinyl-CoA (R00405, EC 6.2.1.5). Catalysed by succinyl-CoA synthetase alpha subunit: AM586_25385; succinyl-CoA synthetase beta subunit: sucC (AM586_25390).
* Glycerone phosphate => Methylglyoxal. Glycerone phosphate <=> Methylglyoxal + Orthophosphate (R01016, EC 4.2.3.3). Catalysed by methylglyoxal synthase: AM586_23565.
* Methylglyoxal => Hydroxyacetone. Methylglyoxal + NADPH + H+ <=> Hydroxyacetone + NADP+ (R02528, EC 1.1.1.-). Catalysed by NADP-dependent alcohol dehydrogenase: AM586_19575.

## Modules complete in this genome
* Methylcitrate cycle (M00982)
